L-threonine biosynthesis in Mucor ambiguus

Class: Amino-acid biosynthesis. Proteins placed by automatic annotation (unreviewed entries).

Sub-pathway: L-threonine from L-aspartate
Step 3 of 5: homoserine dehydrogenase (EC 1.1.1.3). Genes: MAM1_0257d08826 (A0A0C9MF66)
  L-homoserine + NADP(+) = L-aspartate 4-semialdehyde + NADPH + H(+) [RHEA:15761]
Step 4 of 5: homoserine kinase (EC 2.7.1.39). Genes: MAM1_0014c01375 (A0A0C9MJ58)
  L-homoserine + ATP = O-phospho-L-homoserine + ADP + H(+) [RHEA:13985]

Not placed at a step:
Other members. Genes: MAM1_0592c10982 (A0A0C9LYW8)
